A KEGG organism pathway
Organism: Treponema medium (Prokaryotes > Bacteria > Spirochaetota > Treponema)
Genes are placed on KEGG's reference pathway by orthology. The organism may not use every step.

Reactions
* (S)-2-Methylbutanoyl-CoA => 2-Methylbut-2-enoyl-CoA. (S)-2-Methylbutanoyl-CoA + Acceptor <=> 2-Methylbut-2-enoyl-CoA + Reduced acceptor (R03172, EC 1.3.8.1). Catalysed by butyryl-CoA dehydrogenase: DWB79_00445.
* Acetyl-CoA <=> Acetoacetyl-CoA. 2 Acetyl-CoA <=> CoA + Acetoacetyl-CoA (R00238, EC 2.3.1.9). Catalysed by acetyl-CoA C-acetyltransferase: DWB79_08210.
* 2-Methylpropanoyl-CoA => 2-Methylprop-2-enoyl-CoA. 2-Methylpropanoyl-CoA + Acceptor <=> 2-Methylprop-2-enoyl-CoA + Reduced acceptor (R02661, EC 1.3.8.1). Catalysed by butyryl-CoA dehydrogenase: DWB79_00445.
* (S)-Methylmalonate semialdehyde => Methylmalonate. (S)-Methylmalonate semialdehyde + NAD+ + H2O <=> Methylmalonate + NADH + H+ (R03869, EC 1.2.1.3). Catalysed by aldehyde dehydrogenase (NAD+): DWB79_00440.

Name of this pathway: Valine, leucine and isoleucine degradation - Treponema medium
KEGG pathway tmed00280
Class: Metabolism > Amino acid metabolism
